One subsystem of EMBL GEMs Dendrosporobacter quercicolus DSM 1736, a genome-scale metabolic model of Dendrosporobacter quercicolus DSM 1736: 6 reactions and 14 genes.
The model file names no subsystems; reactions are grouped by the subsystem or pathway that their identifiers have in BiGG, VMH, KEGG or MetaCyc, so a group may be only a fragment of its pathway.

1. Alanine racemase, EC 5.1.1.1
   L-Alanine ⇌ D-Alanine  (cytosol)
   Genes: WP_092074842.1

2. L-alanine transaminase, EC 2.6.1.2
   2-Oxoglutarate + L-Alanine ⇌ L-Glutamate + Pyruvate  (cytosol)
   Genes: WP_092067968.1 or WP_092073501.1

3. Aspartate transaminase, EC 2.6.1.1
   2-Oxoglutarate + L-Aspartate ⇌ L-Glutamate + Oxaloacetate  (cytosol)
   Genes: WP_092067851.1 or WP_092067968.1 or WP_092070387.1 or WP_092071290.1 or WP_092074108.1 or WP_092074136.1 or WP_092074665.1

4. Asparagine synthase (glutamine-hydrolysing), EC 6.3.5.4
   L-Aspartate + ATP + L-Glutamine + H2O → AMP + L-Asparagine + L-Glutamate + H+ + Diphosphate  (cytosol)
   Genes: WP_092074057.1

5. L-aspartate oxidase, EC 1.4.3.2
   L-Aspartate + H2O + O2 → Hydrogen peroxide + Ammonium + Oxaloacetate  (cytosol)
   Genes: WP_092074081.1

6. L-aspartase, EC 4.3.1.1
   L-Aspartate → Fumarate + Ammonium  (cytosol)
   Genes: WP_092070072.1 or WP_092073264.1 or WP_092074545.1

Genes: WP_092074842.1, WP_092067968.1, WP_092073501.1, WP_092074057.1, WP_092074081.1, WP_092070072.1, WP_092073264.1, WP_092074545.1, WP_092067851.1, WP_092070387.1, WP_092071290.1, WP_092074108.1, WP_092074136.1, WP_092074665.1

Subsystem: Alanine and Aspartate Metabolism